Pathway: ATP-dependent chromatin remodeling - Muntiacus reevesi (Reeves' muntjac)
KEGG pathway mree03082
Organism: Muntiacus reevesi (Reeves' muntjac) (Eukaryotes > Animals > Mammals > Artiodactyla)
Genes are placed on KEGG's reference pathway by orthology. The organism may not use every step.
Class: Genetic Information Processing > Chromosome

Genes
- POLE3 (136176622): DNA polymerase epsilon subunit 3 [K02326; EC 2.7.7.7]
- RUVBL1 (136166969): RuvB-like protein 1 [K04499; EC 5.6.2.4]
- UCHL5 (136169977): ubiquitin carboxyl-terminal hydrolase L5 [K05610; EC 3.4.19.12]
- ACTG1 (136149337): (RefSeq) actin, cytoplasmic 2 [K05692]
- ACTB (136160283): (RefSeq) actin, cytoplasmic 1 [K05692]
- HDAC2 (136150652): histone deacetylase 1/2 [K06067; EC 3.5.1.98]
- HDAC1 (136164809): histone deacetylase 1/2 [K06067; EC 3.5.1.98]
- TRRAP (136160317): transformation/transcription domain-associated protein [K08874]
- YY1 (136147049): transcription factor YY [K09201]
- YY2 (136154250): transcription factor YY [K09201]
- RBBP4 (136164820): histone-binding protein RBBP4 [K10752]
- H2AZ1 (136147842): (RefSeq) histone H2A.Z [K11251]
- H2AC11 (136151124): (RefSeq) histone H2A type 1 [K11251]
- H2AC16 (136151125): (RefSeq) histone H2A type 1 [K11251]
- 136151126: histone H2A type 1-D [K11251]
- 136151127: histone H2A type 1 [K11251]
- H2AC17 (136151129): (RefSeq) histone H2A type 1 [K11251]
- 136151130: histone H2A type 1-H [K11251]
- 136151131: histone H2A type 1-H [K11251]
- 136151448: histone H2A type 1-B [K11251]
- 136151480: histone H2A type 1 [K11251]
- 136151487: histone H2A type 1-like [K11251]
- 136151496: histone H2A type 1 [K11251]
- 136151504: histone H2A type 1-B [K11251]
- H2AC6 (136151933): (RefSeq) histone H2A type 1-C [K11251]
- 136153263: histone H2A-Bbd type 1-like [K11251]
- 136153312: histone H2A-Bbd type 1-like [K11251]
- 136154417: histone H2A-Bbd type 1-like [K11251]
- 136154682: histone H2A-Bbd type 2/3-like [K11251]
- H2AC25 (136155499): (RefSeq) histone H2A type 3 [K11251]
- MACROH2A1 (136156130): (RefSeq) core histone macro-H2A.1 isoform X1 [K11251]
- MACROH2A2 (136159829): (RefSeq) core histone macro-H2A.2 [K11251]
- H2AC21 (136162270): (RefSeq) histone H2A type 2-B [K11251]
- H2AC20 (136162286): (RefSeq) histone H2A type 2-C [K11251]
- 136162318: histone H2A type 2-A [K11251]
- 136162367: histone H2A type 2-A [K11251]
- H2AZ2 (136170683): (RefSeq) histone H2A.V [K11251]
- 136171717: histone H2A.V [K11251]
- H2AJ (136171866): (RefSeq) histone H2A.J [K11251]
- H2AX (136174048): (RefSeq) histone H2AX [K11251]
- KAT5 (136169742): histone acetyltransferase HTATIP [K11304; EC 2.3.1.48]
- EP400 (136145851): E1A-binding protein p400 [K11320; EC 5.6.2.-]
- BRD8 (136156143): bromodomain-containing protein 8 [K11321]
- EPC1 (136159230): enhancer of polycomb-like protein [K11322]
- EPC2 (136165296): enhancer of polycomb-like protein [K11322]
- DMAP1 (136152912): DNA methyltransferase 1-associated protein 1 [K11324]
- RUVBL2 (136161525): RuvB-like protein 2 [K11338; EC 5.6.2.3]
- MORF4L1 (136147210): mortality factor 4-like protein 1 [K11339]
- ACTL6A (136173525): (RefSeq) actin-like protein 6A [K11340]
- YEATS4 (136166143): YEATS domain-containing protein 4 [K11341]
- MORF4L2 (136153301): mortality factor 4-like protein 2 [K11342]
- MRGBP (136157910): MRG-binding protein [K11343]
- MEAF6 (136154036): chromatin modification-related protein EAF6 [K11344]
- MBD2 (136166478): methyl-CpG-binding domain protein 2 [K11590]
- SMARCA2 (136148774): SWI/SNF-related matrix-associated actin-dependent regulator of chromatin subfamily A member 2/4 [K11647; EC 5.6.2.-]
- SMARCA4 (136155744): SWI/SNF-related matrix-associated actin-dependent regulator of chromatin subfamily A member 2/4 [K11647; EC 5.6.2.-]
- SMARCB1 (136145962): SWI/SNF-related matrix-associated actin-dependent regulator of chromatin subfamily B member 1 [K11648]
- SMARCC1 (136166876): SWI/SNF-related matrix-associated actin-dependent regulator of chromatin subfamily C [K11649]
- SMARCC2 (136167339): SWI/SNF-related matrix-associated actin-dependent regulator of chromatin subfamily C [K11649]
- SMARCD2 (136149228): SWI/SNF-related matrix-associated actin-dependent regulator of chromatin subfamily D [K11650]
- SMARCD1 (136167141): SWI/SNF-related matrix-associated actin-dependent regulator of chromatin subfamily D [K11650]
- SMARCD3 (136170895): SWI/SNF-related matrix-associated actin-dependent regulator of chromatin subfamily D [K11650]
- SMARCE1 (136149150): SWI/SNF-related matrix-associated actin-dependent regulator of chromatin subfamily E member 1 [K11651]
- ACTL6B (136158591): actin-like protein 6B [K11652]
- ARID1A (136164742): AT-rich interactive domain-containing protein 1 [K11653]
- ARID1B (136165115): AT-rich interactive domain-containing protein 1 [K11653]
- SMARCA5 (136145571): SWI/SNF-related matrix-associated actin-dependent regulator of chromatin subfamily A member 5 [K11654; EC 5.6.2.-]
- BAZ1A (136147134): bromodomain adjacent to zinc finger domain protein 1A [K11655]
- CHRAC1 (136145132): chromatin accessibility complex protein 1 [K11656]
- RSF1 (136169442): remodeling and spacing factor 1 [K11657]
- BAZ1B (136160763): bromodomain adjacent to zinc finger domain protein 1B [K11658]
- RBBP7 (136153581): histone-binding protein RBBP7 [K11659]
- MTA1 (136147532): metastasis-associated protein MTA [K11660]
- MTA3 (136164432): metastasis-associated protein MTA [K11660]
- MTA2 (136169627): metastasis-associated protein MTA [K11660]
- SRCAP (136160679): helicase SRCAP/SWR1 [K11661; EC 5.6.2.-]
- ACTR6 (136169607): actin-related protein 6 [K11662]
- ZNHIT1 (136160792): zinc finger HIT domain-containing protein 1 [K11663]
- INO80 (136171862): chromatin-remodeling ATPase INO80 [K11665; EC 5.6.2.-]
- INO80C (136166275): INO80 complex subunit C [K11667]
- INO80D (136164970): INO80 complex subunit D [K11668]
- NFRKB (136169569): nuclear factor related to kappa-B-binding protein [K11671]
- ACTR5 (136159597): actin-related protein 5 [K11672]
- ACTR8 (136166739): actin-related protein 8 [K11673]
- MCRS1 (136167158): microspherule protein 1 [K11674]
- SMARCA1 (136153586): SWI/SNF-related matrix-associated actin-dependent regulator of chromatin subfamily A member 1 [K11727; EC 5.6.2.-]
- PBRM1 (136166756): protein polybromo-1 [K11757]
- ARID2 (136167194): AT-rich interactive domain-containing protein 2 [K11765]
- DPF2 (136169727): zinc finger protein ubi-d4 [K13196]
- BAZ2A (136167320): bromodomain adjacent to zinc finger domain protein 2A [K15224]
- SS18L1 (136159442): protein SSXT [K15623]
- SS18 (136166299): protein SSXT [K15623]
- BRD9 (136146443): bromodomain-containing protein 9 [K22184]
- PHF10 (136165066): BRG1-associated factor 45A [K22197]
- DPF1 (136158757): zinc finger protein neuro-d4/cer-d4 [K22198]
- DPF3 (136172128): zinc finger protein neuro-d4/cer-d4 [K22198]
- GATAD2B (136145475): transcriptional repressor p66 [K23194]
- GATAD2A (136155529): transcriptional repressor p66 [K23194]
- PHF6 (136153894): PHD finger protein 6 [K23310]
- BCL7A (136146071): B-cell CLL/lymphoma 7 protein [K25605]
- BCL7C (136160687): B-cell CLL/lymphoma 7 protein [K25605]
- BCL7B (136160762): B-cell CLL/lymphoma 7 protein [K25605]
- BICRA (136161496): BRD4-interacting chromatin-remodeling complex-associated protein [K25612]
- CECR2 (136173564): cat eye syndrome critical region protein 2 [K25830]
- CDK2AP1 (136145844): cyclin-dependent kinase 2-associated protein 1 [K26454]
